pyrimidine deoxyribonucleotides dephosphorylation

Organism: Saccharum spontaneum
Source: WildsugarcaneCyc enzyme list, placed on PMN pathways by enzyme name (computationally predicted pathway/genome database)

Identifier: PWY-7206
Pathway class: Metabolic Clusters; Pyrimidine Deoxyribonucleoside Degradation
Evidence in the reference record: experimental

Reactions in order:
1. 5-hydroxy-CTP + H2O => 5-hydroxy-CMP + diphosphate + H+ (EC 3.6.1; RXN-14188)
   no enzyme is linked to this step in the database
2. dUTP + H2O => H+ + dUMP + diphosphate (EC 3.6.1.23, 3.6.1.9; DUTP-PYROP-RXN)
   enzyme: dUTP diphosphatase, encoded by SSPON.01G0025100-1A, SSPON.01G0025100-1P, SSPON.01G0025100-2C, SSPON.01G0025100-2P
3. dCTP + H2O => H+ + dCMP + diphosphate (EC 3.6.1.9, 3.6.1.12, 3.6.1.65; DCTP-PYROPHOSPHATASE-RXN)
   enzyme: dCTP pyrophosphohydrolase, encoded by SSPON.04G0012240-3C, SSPON.04G0012240-4D, SSPON.05G0007060-1A, SSPON.05G0007060-2B, SSPON.05G0007060-3C, SSPON.05G0007060-4D, SSPON.04G0012240-1A, SSPON.04G0012240-2B

Genes (12): SSPON.01G0025100-1A, SSPON.01G0025100-1P, SSPON.01G0025100-2C, SSPON.01G0025100-2P, SSPON.04G0012240-3C, SSPON.04G0012240-4D, SSPON.05G0007060-1A, SSPON.05G0007060-2B, SSPON.05G0007060-3C, SSPON.05G0007060-4D, SSPON.04G0012240-1A, SSPON.04G0012240-2B
